# Coenzyme metabolism > biotin biosynthesis

Organism: Oryza sativa Japonica Group
Source: MapMan bin assignment (MapMan store resource 541)

Coenzyme metabolism > biotin biosynthesis > 7-keto-8-aminopelargonic acid (KAPA) synthase (2):
- LOC4349380 (8-amino-7-oxononanoate synthase)
- LOC4327870 (8-amino-7-oxononanoate synthase)

Coenzyme metabolism > biotin biosynthesis > bifunctional diaminopelargonic acid (DAPA) aminotransferase and dethiobiotin synthetase (1):
LOC4345056

Coenzyme metabolism > biotin biosynthesis > biotin synthase (1):
LOC4346185

Coenzyme metabolism > biotin biosynthesis > biotin:protein ligase (1):
LOC4328417

Identifier: 7.6
Parent bin: Coenzyme metabolism
Child terms with annotated genes: Coenzyme metabolism > biotin biosynthesis > 7-keto-8-aminopelargonic acid (KAPA) synthase (2); Coenzyme metabolism > biotin biosynthesis > bifunctional diaminopelargonic acid (DAPA) aminotransferase and dethiobiotin synthetase (1); Coenzyme metabolism > biotin biosynthesis > biotin synthase (1); Coenzyme metabolism > biotin biosynthesis > biotin:protein ligase (1)
